# Lysine biosynthesis - Marinobacter nanhaiticus
KEGG pathway mnk00300
Organism: Marinobacter nanhaiticus (Prokaryotes > Bacteria > other Gammaproteobacteria > Marinobacter)
Projected from a reference pathway through KEGG orthologs, so not all of it need apply to this organism.
Only part of this genome's gene assignments is listed here.
Class: Metabolism > Amino acid metabolism

## Lysine biosynthesis, succinyl-DAP pathway, aspartate => lysine (module M00016, complete in this genome)
(1) L-Aspartate => 4-Phospho-L-aspartate. Reaction R00480.
(2) 4-Phospho-L-aspartate => L-Aspartate 4-semialdehyde. L-Aspartate 4-semialdehyde + Orthophosphate + NADP+ <=> 4-Phospho-L-aspartate + NADPH + H+ (R02291, EC 1.2.1.11). Catalysed by aspartate-semialdehyde dehydrogenase: asd_2 (RE428_26280).
(3) L-Aspartate 4-semialdehyde => (2S,4S)-4-Hydroxy-2,3,4,5-tetrahydrodipicolinate. L-Aspartate 4-semialdehyde + Pyruvate <=> (2S,4S)-4-Hydroxy-2,3,4,5-tetrahydrodipicolinate + H2O (R10147, EC 4.3.3.7). Catalysed by 4-hydroxy-tetrahydrodipicolinate synthase: dapA (RE428_27530).
(4) (2S,4S)-4-Hydroxy-2,3,4,5-tetrahydrodipicolinate => 2,3,4,5-Tetrahydrodipicolinate. 2,3,4,5-Tetrahydrodipicolinate + NAD+ + H2O <=> (2S,4S)-4-Hydroxy-2,3,4,5-tetrahydrodipicolinate + NADH + H+ (R04198, EC 1.17.1.8). Catalysed by 4-hydroxy-tetrahydrodipicolinate reductase: dapB (RE428_40330). Alternatively: 2,3,4,5-Tetrahydrodipicolinate + NADP+ + H2O <=> (2S,4S)-4-Hydroxy-2,3,4,5-tetrahydrodipicolinate + NADPH + H+ (R04199, EC 1.17.1.8). Catalysed by 4-hydroxy-tetrahydrodipicolinate reductase: dapB.
(5) 2,3,4,5-Tetrahydrodipicolinate => N-Succinyl-2-L-amino-6-oxoheptanedioate. Succinyl-CoA + 2,3,4,5-Tetrahydrodipicolinate + H2O <=> CoA + N-Succinyl-2-L-amino-6-oxoheptanedioate (R04365, EC 2.3.1.117). Catalysed by 2,3,4,5-tetrahydropyridine-2,6-dicarboxylate N-succinyltransferase: dapD (RE428_18160).
(6) N-Succinyl-2-L-amino-6-oxoheptanedioate <=> N-Succinyl-LL-2,6-diaminoheptanedioate. N-Succinyl-LL-2,6-diaminoheptanedioate + 2-Oxoglutarate <=> N-Succinyl-2-L-amino-6-oxoheptanedioate + L-Glutamate (R04475, EC 2.6.1.17). Catalysed by acetylornithine/N-succinyldiaminopimelate aminotransferase: RE428_35320; N-succinyldiaminopimelate aminotransferase: dapC (RE428_18180).
(7) N-Succinyl-LL-2,6-diaminoheptanedioate => LL-2,6-Diaminoheptanedioate. N-Succinyl-LL-2,6-diaminoheptanedioate + H2O <=> Succinate + LL-2,6-Diaminoheptanedioate (R02734, EC 3.5.1.18). Catalysed by succinyl-diaminopimelate desuccinylase: dapE (RE428_18150).
(8) LL-2,6-Diaminoheptanedioate <=> meso-2,6-Diaminoheptanedioate (R02735, EC 5.1.1.7). Catalysed by diaminopimelate epimerase: dapF (RE428_06410).
(9) meso-2,6-Diaminoheptanedioate => L-Lysine. meso-2,6-Diaminoheptanedioate <=> L-Lysine + CO2 (R00451, EC 4.1.1.20). Catalysed by diaminopimelate decarboxylase: lysA (RE428_06400).

## Further reactions
  UDP-N-acetylmuramoyl-L-alanyl-gamma-D-glutamyl-meso-2,6-diaminopimelate => UDP-N-acetylmuramoyl-L-alanyl-D-glutamyl-6-carboxy-L-lysyl-D-alanyl-D-alanine. ATP + UDP-N-acetylmuramoyl-L-alanyl-gamma-D-glutamyl-meso-2,6-diaminopimelate + D-Alanyl-D-alanine <=> ADP + Orthophosphate + UDP-N-acetylmuramoyl-L-alanyl-D-glutamyl-6-carboxy-L-lysyl-D-alanyl-D-alanine (R04617, EC 6.3.2.10). Catalysed by UDP-N-acetylmuramoyl-tripeptide--D-alanyl-D-alanine ligase: RE428_37000.

## Modules complete in this genome
  Lysine biosynthesis, succinyl-DAP pathway, aspartate => lysine (M00016)
